A KEGG organism pathway
Organism: Sphingomonas abietis (Prokaryotes > Bacteria > Alphaproteobacteria > Sphingomonas)
Genes are placed on KEGG's reference pathway by orthology. The organism may not use every step.

## Genes
secY (PBT88_04240): preprotein translocase subunit SecY [K03076]
secE (PBT88_15980): preprotein translocase subunit SecE [K03073]
secD (PBT88_19170): protein translocase subunit SecD [K03072]
secF (PBT88_19175): protein translocase subunit SecF [K03074]
yajC (PBT88_19165): preprotein translocase subunit YajC [K03210]
yidC (PBT88_05575): membrane protein insertase YidC [K03217]
secA (PBT88_14565): preprotein translocase subunit SecA [K03070; EC 7.4.2.8]
secB (PBT88_05535): protein-export chaperone SecB [K03071]
ffh (PBT88_14715): signal recognition particle protein [K03106; EC 3.6.5.4]
ffs (PBT88_14895): signal recognition particle sRNA small type [K01983]
ftsY (PBT88_14735): signal recognition particle-docking protein FtsY [K03110]
PBT88_18010: twin-arginine translocase TatA/TatE family subunit [K03116]
tatB (PBT88_18005): Sec-independent protein translocase protein TatB [K03117]
tatC (PBT88_18000): twin-arginine translocase subunit TatC [K03118]
lepB (PBT88_02040): signal peptidase I [K03100; EC 3.4.21.89]
lepB (PBT88_11685): signal peptidase I [K03100; EC 3.4.21.89]
lspA (PBT88_03035): signal peptidase II [K03101; EC 3.4.23.36]

Name of this pathway: Protein export - Sphingomonas abietis
KEGG pathway sabi03060
Class: Genetic Information Processing > Folding, sorting and degradation
